Aromatic amino acid biosynthesis in Methylophilus TWE2

Genome GCF_001183865.1 (Betaproteobacteria); 17 of 23 orthologous groups present.

- AroG1, 3-deoxy-D-arabino-heptulosonate 7-phosphate (DAHP) synthase (COG0722; EC 2.5.1.54): ACJ67_RS08230 (WP_049638659.1, 360 aa)
  D-erythrose 4-phosphate + phosphoenolpyruvate + H2O = 7-phospho-2-dehydro-3-deoxy-D-arabino-heptonate + phosphate
- AroB, 3-dehydroquinate synthetase (COG0337; EC 4.2.3.4): ACJ67_RS00945 (WP_049637499.1, 359 aa)
  7-phospho-2-dehydro-3-deoxy-D-arabino-heptonate = 3-dehydroquinate + phosphate
- AroQ, 3-dehydroquinate dehydratase (COG0757; EC 4.2.1.10): ACJ67_RS14110 (WP_049639610.1, 146 aa)
  3-dehydroquinate = 3-dehydroshikimate + H2O
- AroE, Shikimate 5-dehydrogenase (COG0169; EC 1.1.1.25): ACJ67_RS14020 (WP_049639595.1, 274 aa)
  shikimate + NADP(+) = 3-dehydroshikimate + NADPH + H(+)
- AroK, Shikimate kinase (COG0703; EC 2.7.1.71): ACJ67_RS00940 (WP_049637498.1, 180 aa)
  shikimate + ATP = 3-phosphoshikimate + ADP + H(+)
- AroA, 5-enolpyruvylshikimate-3-phosphate synthase (COG0128; EC 2.5.1.19): ACJ67_RS07695 (WP_049638571.1, 426 aa)
  3-phosphoshikimate + phosphoenolpyruvate = 5-O-(1-carboxyvinyl)-3-phosphoshikimate + phosphate
- AroC, Chorismate synthase (COG0082; EC 4.2.3.5): ACJ67_RS03110 (WP_049637833.1, 363 aa)
  5-O-(1-carboxyvinyl)-3-phosphoshikimate = chorismate + phosphate
- PheA, Chorismate mutase (COG1605; EC 5.4.99.5): ACJ67_RS08240 (WP_049638661.1, 360 aa)
  chorismate = prephenate
- PheA2, Prephenate dehydratase (COG0077; EC 4.2.1.51): ACJ67_RS08240 (WP_049638661.1, 360 aa)
  prephenate + H(+) = 3-phenylpyruvate + CO2 + H2O
- TyrA, Prephenate dehydrogenase (COG0287; EC 1.3.1.12): ACJ67_RS07690 (WP_231587122.1, 289 aa)
  prephenate + NAD(+) = 3-(4-hydroxyphenyl)pyruvate + CO2 + NADH
- TrpE, Anthranilate/para-aminobenzoate synthases component I (COG0147): ACJ67_RS07445 (WP_049639823.1, 489 aa), ACJ67_RS14205 (WP_049639629.1, 505 aa)
- PabA, Anthranilate/para-aminobenzoate synthase component II (glutamine amidotransferase) (COG0512): ACJ67_RS14210 (WP_026295541.1, 188 aa)
- TrpD, Anthranilate phosphoribosyltransferase glycosyltransferase domain (COG0547; EC 2.4.2.18): ACJ67_RS14215 (WP_197080633.1, 341 aa)
  N-(5-phospho-beta-D-ribosyl)anthranilate + diphosphate = 5-phospho-alpha-D-ribose 1-diphosphate + anthranilate
- TrpF, Phosphoribosylanthranilate isomerase (COG0135; EC 5.3.1.24): ACJ67_RS08295 (WP_049638670.1, 215 aa)
  N-(5-phospho-beta-D-ribosyl)anthranilate = 1-(2-carboxyphenylamino)-1-deoxy-D-ribulose 5-phosphate
- TrpC, Indole-3-glycerol phosphate synthase (COG0134; EC 4.1.1.48): ACJ67_RS14225 (WP_049639632.1, 262 aa)
  1-(2-carboxyphenylamino)-1-deoxy-D-ribulose 5-phosphate + H(+) = (1S,2R)-1-C-(indol-3-yl)glycerol 3-phosphate + CO2 + H2O
- TrpA, Tryptophan synthase alpha chain (COG0159; EC 4.2.1.20): ACJ67_RS08285 (WP_049638669.1, 266 aa)
  (1S,2R)-1-C-(indol-3-yl)glycerol 3-phosphate + L-serine = D-glyceraldehyde 3-phosphate + L-tryptophan + H2O
- TrpB, Tryptophan synthase beta chain (COG0133; EC 4.2.1.20): ACJ67_RS08290 (WP_018985133.1, 400 aa)
  (1S,2R)-1-C-(indol-3-yl)glycerol 3-phosphate + L-serine = D-glyceraldehyde 3-phosphate + L-tryptophan + H2O
Not found in this genome: AroGA (COG2876), AroG2 (COG3200), AroD (COG0710), AroK2 (COG1685), AroH (COG4401), TrpB2 (COG1350)
